Purine nucleoside salvage in Silvanigrella aquatica

Class: Purine metabolism. Proteins placed by automatic annotation (unreviewed entries).

Other members. Genes: AXG55_09560 (A0A1L4D1R3)
